Organism: Fibrobacter intestinalis. Proteins placed by automatic annotation (unreviewed entries).

Member: thymidylate synthase (EC 2.1.1.45). Genes: thyA (SAMN05720469_12636, A0A1M6WRZ1)
  dUMP + (6R)-5,10-methylene-5,6,7,8-tetrahydrofolate = 7,8-dihydrofolate + dTMP [RHEA:12104]

Pathway: dTTP biosynthesis (pyrimidine metabolism) in Fibrobacter intestinalis.
